Menaquinone biosynthesis in Anaeromyxobacter dehalogenans 2CP-1

Genome GCF_000022145.1 (Myxococcota); 8 of 12 orthologous groups present.

- MenH, 2-succinyl-6-hydroxy-2,4-cyclohexadiene-1-carboxylate synthase (COG0596; EC 4.2.99.20): A2CP1_RS01700 (WP_012631756.1, 256 aa), A2CP1_RS01855 (WP_012631787.1, 207 aa), A2CP1_RS02740 (WP_012631956.1, 294 aa), A2CP1_RS02870 (WP_012631982.1, 336 aa), A2CP1_RS08310 (WP_012632925.1, 383 aa), A2CP1_RS08510 (WP_012632965.1, 284 aa), A2CP1_RS11030 (WP_150106340.1, 321 aa), A2CP1_RS15495 (WP_245529797.1, 393 aa), A2CP1_RS15775 (WP_012634188.1, 344 aa), A2CP1_RS16955 (WP_041450540.1, 272 aa), A2CP1_RS19515 (WP_015934936.1, 271 aa), A2CP1_RS20090 (WP_015935036.1, 263 aa)
- MenE/FadK, O-succinylbenzoic acid-CoA ligase (COG0318; EC 6.2.1.26): A2CP1_RS02070 (WP_012631828.1, 586 aa), A2CP1_RS14930 (WP_012634027.1, 523 aa), A2CP1_RS15590 (WP_012634154.1, 568 aa), A2CP1_RS16160 (WP_015934361.1, 546 aa)
- FadM, 1,4-dihydroxy-2-naphthoyl-CoA hydrolase (COG0824; EC 3.1.2.28): A2CP1_RS03875 (WP_012632150.1, 137 aa), A2CP1_RS11605 (WP_012633481.1, 140 aa), A2CP1_RS16790 (WP_015934480.1, 118 aa), A2CP1_RS21955 (WP_012528292.1, 150 aa)
- MenA, 1,4-dihydroxy-2-naphthoate polyprenyltransferase (COG1575; EC 2.5.1.74): A2CP1_RS01825 (WP_245529961.1, 332 aa)
- MqnA, Chorismate dehydratase (COG1427; EC 4.2.1.151): A2CP1_RS01980 (WP_012631810.1, 626 aa)
- Add, 6-amino-6-deoxyfutalosine deaminase (COG1816; EC 3.5.4.40): A2CP1_RS00585 (WP_012631563.1, 376 aa), A2CP1_RS13640 (WP_012526622.1, 333 aa)
- MtnN, Futalosine hydrolase (COG0775; EC 3.2.2.26): A2CP1_RS07175 (WP_012632729.1, 203 aa)
- MqnD, 1,4-dihydroxy-6-naphtoate synthase (COG2107; EC 4.1.-.-): A2CP1_RS08900 (WP_012633039.1, 276 aa)
Not found in this genome: MenF (COG1169), MenD (COG1165), MenC (COG1441), MenB (COG0447)
